CDP-diacylglycerol biosynthesis in Amycolatopsis pithecellobii

Class: Phospholipid metabolism. Proteins placed by automatic annotation (unreviewed entries).

Sub-pathway: CDP-diacylglycerol from sn-glycerol 3-phosphate
Step 3 of 3: phosphatidate cytidylyltransferase (EC 2.7.7.41). Genes: GKO32_36860 (A0A6N7ZCU1)
  a 1,2-diacyl-sn-glycero-3-phosphate + CTP + H(+) = a CDP-1,2-diacyl-sn-glycerol + diphosphate [RHEA:16229]
